Metabolic network metatlas_HumanGEM of Homo sapiens (Human): one group of reactions.

- (MAR08977): L-lactate [peroxisome] => L-lactate [cytoplasm]
- (MAR06252): 20-hydroxy-arachidonate [extracellular region] <=> 20-hydroxy-arachidonate [cytoplasm]
- (MAR02596): L-carnitine [cytoplasm] + O-propanoylcarnitine [mitochondrion] <=> L-carnitine [mitochondrion] + O-propanoylcarnitine [cytoplasm]. Genes: SLC25A29 or SLC25A20
- (MAR11835): 12-hydroxy-arachidonate [cytoplasm] + ATP [cytoplasm] + H2O [cytoplasm] => 12-hydroxy-arachidonate [extracellular region] + ADP [cytoplasm] + H+ [cytoplasm] + Pi [cytoplasm]
- (MAR13008): 15-DMT or M-III, 15-O-desmethyl tacrolimus [endoplasmic reticulum] <=> 15-DMT or M-III, 15-O-desmethyl tacrolimus [cytoplasm]
- (MAR05993): citrate [extracellular region] + H+ [extracellular region] => citrate [cytoplasm] + H+ [cytoplasm]
- (MAR12565): ATP [cytoplasm] + H2O [cytoplasm] + N-desisopropyl-fluvastatin [cytoplasm] => ADP [cytoplasm] + H+ [cytoplasm] + Pi [cytoplasm] + N-desisopropyl-fluvastatin [extracellular region]
- (MAR09736): 3-hydroxy-L-kynurenine [extracellular region] + tryptophan [cytoplasm] <=> 3-hydroxy-L-kynurenine [cytoplasm] + tryptophan [extracellular region]. Genes: SLC7A5
- (MAR12027): 5-S-Cysteinyldopamine [extracellular region] <=> 5-S-Cysteinyldopamine [cytoplasm]
- (MAR06104): bilirubin-bisglucuronoside [extracellular region] + GSH [cytoplasm] + HCO3- [cytoplasm] <=> bilirubin-bisglucuronoside [cytoplasm] + GSH [extracellular region] + HCO3- [extracellular region]. Genes: SLCO1B1
- (MAR12084): SM pool [Golgi apparatus] => SM pool [extracellular region]
- (MAR06013): 2-hydroxybutyrate [extracellular region] + retinoate [cytoplasm] <=> 2-hydroxybutyrate [cytoplasm] + retinoate [extracellular region]. Genes: SLC16A1 or SLC16A7 or SLC16A8 or SLC16A3 or SLC16A6 or SLC16A4 or SLC16A5
- (MAR01242): 20-COOH-10,11-dihydro-LTB4 [peroxisome] <=> 20-COOH-10,11-dihydro-LTB4 [cytoplasm]
- (MAR07861): dATP [cytoplasm] <=> dATP [nucleus]
- (MAR00247): 9-heptadecylenic acid [cytoplasm] + ATP [cytoplasm] + H2O [cytoplasm] => 9-heptadecylenic acid [extracellular region] + ADP [cytoplasm] + H+ [cytoplasm] + Pi [cytoplasm]. Genes: ABCA1
- (MAR00211): ATP [cytoplasm] + H2O [cytoplasm] + physeteric acid [cytoplasm] => ADP [cytoplasm] + H+ [cytoplasm] + physeteric acid [extracellular region] + Pi [cytoplasm]. Genes: ABCA1
- (MAR05916): leucine [cytoplasm] + lysine [extracellular region] => leucine [extracellular region] + lysine [cytoplasm]. Genes: SLC7A9 and SLC3A1 and SLC7A6
- (MAR04659/MAR11257): O-butanoylcarnitine [extracellular region] <=> O-butanoylcarnitine [cytoplasm]
- (MAR13021): pitavastatin [endoplasmic reticulum] <=> pitavastatin [cytoplasm]
- (MAR06096): HCO3- [cytoplasm] + thyroxine [extracellular region] => HCO3- [extracellular region] + thyroxine [cytoplasm]. Genes: SLCO1A2 or SLCO4A1 or SLCO1B1 or SLCO1C1
- (MAR11838): 18-hydroxy-arachidonate [cytoplasm] + ATP [cytoplasm] + H2O [cytoplasm] => 18-hydroxy-arachidonate [extracellular region] + ADP [cytoplasm] + H+ [cytoplasm] + Pi [cytoplasm]
- (MAR09776): henicosanoic acid [lysosome] => henicosanoic acid [cytoplasm]
- (MAR00451): (8Z,11Z,14Z,17Z)-eicosatetraenoylcarnitine [cytoplasm] <=> (8Z,11Z,14Z,17Z)-eicosatetraenoylcarnitine [mitochondrion]. Genes: SLC25A20
- (MAR05700): leucine [cytoplasm] + Na+ [extracellular region] + tyrosine [extracellular region] => leucine [extracellular region] + Na+ [cytoplasm] + tyrosine [cytoplasm]. Genes: SLC7A6
- (MAR12928): AM19 (cyclosporine) [endoplasmic reticulum] <=> AM19 (cyclosporine) [cytoplasm]
- (MAR03008): ATP [cytoplasm] + H2O [cytoplasm] + propanoyl-CoA [cytoplasm] => ADP [cytoplasm] + H+ [cytoplasm] + Pi [cytoplasm] + propanoyl-CoA [peroxisome]. Genes: SLC6A8 or PNCK or SRPK3 or ABCD1 or BCAP31 or DUSP9 or IDH3G or L1CAM or PDZD4 or PLXNB3 or SSR4
- (MAR04994): spermidine [extracellular region] <=> spermidine [cytoplasm]. Genes: SLC22A1
- (MAR11523): Glutaconate [cytoplasm] => Glutaconate [extracellular region]
- (MAR01530): cholesterol [endoplasmic reticulum] <=> cholesterol [cytoplasm]
- (MAR01348): Galactosyl Glucosyl Ceramide [Golgi apparatus] <=> Galactosyl Glucosyl Ceramide [cytoplasm]
- (MAR12892): 3-hydroxy S-ibuprofen-glucuronide [endoplasmic reticulum] <=> 3-hydroxy S-ibuprofen-glucuronide [cytoplasm]
- (MAR05717): asparagine [cytoplasm] + cysteine [extracellular region] + Na+ [extracellular region] => asparagine [extracellular region] + cysteine [cytoplasm] + Na+ [cytoplasm]. Genes: SLC7A6 or SLC1A5 or SLC1A4
- (MAR12865): HCO3- [extracellular region] + Torasemide [cytoplasm] <=> HCO3- [cytoplasm] + Torasemide [extracellular region]
- (MAR11536): 3-Hydroxy-Sebacic Acid [peroxisome] => 3-Hydroxy-Sebacic Acid [cytoplasm]
- (MAR05526): leucine [extracellular region] + tryptophan [cytoplasm] <=> leucine [cytoplasm] + tryptophan [extracellular region]. Genes: SLC7A5
- (MAR07644): D-alanine [extracellular region] + glycine [cytoplasm] <=> D-alanine [cytoplasm] + glycine [extracellular region]. Genes: SLC3A2 and SLC7A10
- (MAR02902): (13Z,16Z)-docosadienoylcarnitine [endoplasmic reticulum] + L-carnitine [cytoplasm] <=> (13Z,16Z)-docosadienoylcarnitine [cytoplasm] + L-carnitine [endoplasmic reticulum]. Genes: SLC22A5
- (MAR06114): glutathionyl-leukotriene C4 [extracellular region] + HCO3- [extracellular region] + triiodothyronine [cytoplasm] <=> glutathionyl-leukotriene C4 [cytoplasm] + HCO3- [cytoplasm] + triiodothyronine [extracellular region]. Genes: SLCO1A2 and SLCO1B3
- (MAR09914): (6Z,9Z)-octadecadienoylcarnitine [cytoplasm] + Na+ [cytoplasm] => (6Z,9Z)-octadecadienoylcarnitine [extracellular region] + Na+ [extracellular region]. Genes: SLC22A5
- (MAR11824): 4-hydroxybenzoate [cytoplasm] => 4-hydroxybenzoate [extracellular region]
- (MAR03948): isopentenyl-pPP [peroxisome] <=> isopentenyl-pPP [cytoplasm]
- (MAR11696): ATP [cytoplasm] + H2O [cytoplasm] + Sm (D18:0/24:1), Sphingomyelin [cytoplasm] => ADP [cytoplasm] + H+ [cytoplasm] + Pi [cytoplasm] + Sm (D18:0/24:1), Sphingomyelin [extracellular region]. Genes: ABCC1 or ABCB1
- (MAR11272): (6Z,9Z)-octadecadienoylcarnitine [extracellular region] <=> (6Z,9Z)-octadecadienoylcarnitine [cytoplasm]
- (MAR05786): methionine [cytoplasm] + Na+ [extracellular region] + threonine [extracellular region] => methionine [extracellular region] + Na+ [cytoplasm] + threonine [cytoplasm]. Genes: SLC7A6
- (MAR06267): prostaglandin D3 [extracellular region] <=> prostaglandin D3 [cytoplasm]. Genes: SLC22A10
- (MAR12526): S-carboxy ibuprofen glucuronide [extracellular region] <=> S-carboxy ibuprofen glucuronide [cytoplasm]
- (MAR10867): H+ [extracellular region] + Methionyl-Arginyl-Leucine [extracellular region] <=> H+ [cytoplasm] + Methionyl-Arginyl-Leucine [cytoplasm]. Genes: SLC15A1 or SLC15A2
- (MAR06258): bilirubin-monoglucuronoside [extracellular region] <=> bilirubin-monoglucuronoside [cytoplasm]. Genes: SLC22A10
- (MAR06062): glycolithocholate [extracellular region] + GSH [cytoplasm] + HCO3- [cytoplasm] <=> glycolithocholate [cytoplasm] + GSH [extracellular region] + HCO3- [extracellular region]. Genes: SLCO1A2 and SLCO1B3
- (MAR05461): glycine [extracellular region] + methionine [cytoplasm] <=> glycine [cytoplasm] + methionine [extracellular region]. Genes: SLC7A5
- (MAR04760): heme [cytoplasm] <=> heme [mitochondrion]. Genes: ABCB6
- (MAR06255): leukotriene B4 [extracellular region] <=> leukotriene B4 [cytoplasm]. Genes: SLC22A10
- (MAR06109): bilirubin [extracellular region] + HCO3- [cytoplasm] + S-glutathionyl-2-4-dinitrobenzene [cytoplasm] <=> bilirubin [cytoplasm] + HCO3- [extracellular region] + S-glutathionyl-2-4-dinitrobenzene [extracellular region]. Genes: SLCO1A2 and SLCO1B3
- (MAR00023): 11-cis-retinol [cytoplasm] + 18-hydroxy-all-trans-retinoate [endoplasmic reticulum] + 18-hydroxy-all-trans-retinoate [cytoplasm] + 4-hydroxyvitamin A1 [endoplasmic reticulum] + 4-hydroxyvitamin A1 [cytoplasm] + 4-OH-13-cis-retinal [endoplasmic reticulum] + 4-OH-13-cis-retinal [cytoplasm] + 4-OH-retinal [endoplasmic reticulum] + 4-OH-retinal [cytoplasm] + 4-oxo-13-cis-retinoate [endoplasmic reticulum] + 4-oxo-9-cis-retinal [endoplasmic reticulum] + 4-oxo-9-cis-retinal [cytoplasm] + 4-oxo-9-cis-retinoyl-beta-glucuronide [endoplasmic reticulum] + 4-oxo-9-cis-retinoyl-beta-glucuronide [cytoplasm] + 4-oxo-all-trans-retinoate [endoplasmic reticulum] + 4-oxo-all-trans-retinoate [cytoplasm] + 4-oxoretinol [cytoplasm] + 5,8-epoxy-13-cis-retinoate [cytoplasm] + 9-cis-retinol [cytoplasm] + N-retinylidene-N-retinylethanolamine [cytoplasm] => vitamin A derivatives [cytoplasm]
- (MAR05733): leucine [extracellular region] + Na+ [extracellular region] + valine [cytoplasm] => leucine [cytoplasm] + Na+ [cytoplasm] + valine [extracellular region]. Genes: SLC7A6
- (MAR00266): elaidate [extracellular region] => elaidate [cytoplasm]. Genes: CD36 or FABP4 or FABP5 or FABP6 or FABP7 or FABP9 or FABP3 or FABP2 or FABP1 or FABP12 or SLC27A1 or SLC27A4 or SLC27A6 or SLC27A3
- (MAR08906): 4-hydroxy-17beta-estradiol [endoplasmic reticulum] <=> 4-hydroxy-17beta-estradiol [cytoplasm]
- (MAR02760): L-carnitine [cytoplasm] + ocosatetraenoylcarnitine [mitochondrion] <=> L-carnitine [mitochondrion] + ocosatetraenoylcarnitine [cytoplasm]. Genes: SLC25A29 or SLC22A1 or SLC25A20 or SLC22A4 or SLC22A9
- (MAR08882): GD1c [Golgi apparatus] <=> GD1c [cytoplasm]
- (MAR06024): AKG [extracellular region] + propanoate [cytoplasm] <=> AKG [cytoplasm] + propanoate [extracellular region]. Genes: SLC16A1 or SLC16A7 or SLC16A8 or SLC16A3 or SLC16A6 or SLC16A4 or SLC16A5
- (MAR10800): H+ [extracellular region] + Glutaminyl-Prolyl-Glutamate [extracellular region] <=> H+ [cytoplasm] + Glutaminyl-Prolyl-Glutamate [cytoplasm]. Genes: SLC15A1 or SLC15A2
- (MAR11816): isobutyrylglycine [mitochondrion] => isobutyrylglycine [cytoplasm]
- (MAR06041): (R)-3-hydroxybutanoate [extracellular region] + formate [cytoplasm] <=> (R)-3-hydroxybutanoate [cytoplasm] + formate [extracellular region]. Genes: SLC16A1 or SLC16A7 or SLC16A8 or SLC16A3 or SLC16A6 or SLC16A4 or SLC16A5
- (MAR12969): Midazolam-glucuronide [endoplasmic reticulum] <=> Midazolam-glucuronide [cytoplasm]
- (MAR06207): HCO3- [extracellular region] + prostaglandin G2 [cytoplasm] + S-glutathionyl-ethacrynic acid [extracellular region] <=> HCO3- [cytoplasm] + prostaglandin G2 [extracellular region] + S-glutathionyl-ethacrynic acid [cytoplasm]. Genes: SLCO1B1
- (MAR02590): L-carnitine [cytoplasm] => L-carnitine [mitochondrion]. Genes: SLC25A20
- (MAR08905): 4-hydroxy-17beta-estradiol [extracellular region] <=> 4-hydroxy-17beta-estradiol [cytoplasm]
- (MAR10389): H+ [extracellular region] + inositol-1-phosphate [extracellular region] <=> H+ [cytoplasm] + inositol-1-phosphate [cytoplasm]
- (MAR08033): 4-hydroxy-debrisoquine [extracellular region] <=> 4-hydroxy-debrisoquine [cytoplasm]
- (MAR00090): bilirubin-monoglucuronoside [endoplasmic reticulum] <=> bilirubin-monoglucuronoside [cytoplasm]
- (MAR05674): Na+ [extracellular region] + threonine [cytoplasm] + tryptophan [extracellular region] => Na+ [cytoplasm] + threonine [extracellular region] + tryptophan [cytoplasm]. Genes: SLC7A5 or SLC7A6
- (MAR08023): [protein]-L-lysine [extracellular region] <=> [protein]-L-lysine [cytoplasm]
- (MAR05125): H+ [mitochondrial membrane] + proline [cytoplasm] => H+ [mitochondrion] + proline [mitochondrion]
- (MAR00913): psychosine [lysosome] <=> psychosine [cytoplasm]
- (MAR05061): tryptophan [lysosome] => tryptophan [cytoplasm]. Genes: SLC36A1
- (MAR05609): alanine [extracellular region] + cysteine [cytoplasm] + Na+ [extracellular region] => alanine [cytoplasm] + cysteine [extracellular region] + Na+ [cytoplasm]. Genes: SLC7A6 or SLC1A5 or SLC1A4
- (MAR05650): methionine [extracellular region] + Na+ [extracellular region] + serine [cytoplasm] => methionine [cytoplasm] + Na+ [cytoplasm] + serine [extracellular region]. Genes: SLC7A5 or SLC7A6
- (MAR10910): H+ [extracellular region] + Seryl-Arginyl-Tryptophan [extracellular region] <=> H+ [cytoplasm] + Seryl-Arginyl-Tryptophan [cytoplasm]. Genes: SLC15A1 or SLC15A2
- (MAR05914): lysine [extracellular region] + tyrosine [cytoplasm] => lysine [cytoplasm] + tyrosine [extracellular region]. Genes: SLC7A9 and SLC3A1 and SLC7A6
- (MAR00782): sphingosine-1-phosphate [extracellular region] <=> sphingosine-1-phosphate [cytoplasm]
- (MAR06237): GSH [extracellular region] + HCO3- [extracellular region] + prostaglandin F2beta [cytoplasm] <=> GSH [cytoplasm] + HCO3- [cytoplasm] + prostaglandin F2beta [extracellular region]. Genes: SLCO2A1
- (MAR12310): 12-HT or M-VI, 12-hydroxy tacrolimus [extracellular region] <=> 12-HT or M-VI, 12-hydroxy tacrolimus [cytoplasm]
- (MAR01592): 7alpha,12alpha-dihydroxycholest-4-en-3-one [endoplasmic reticulum] + ATP [endoplasmic reticulum] + H2O [endoplasmic reticulum] => 7alpha,12alpha-dihydroxycholest-4-en-3-one [cytoplasm] + ADP [endoplasmic reticulum] + H+ [endoplasmic reticulum] + Pi [endoplasmic reticulum]
- (MAR07228): acetyl-CoA [cytoplasm] + heparan sulfate, degradation product 2 [lysosome] => CoA [cytoplasm] + H+ [lysosome] + heparan sulfate, degradation product 3 [lysosome]. Genes: HGSNAT
- (MAR01086): leukotriene E4 [extracellular region] <=> leukotriene E4 [cytoplasm]. Genes: SLC22A10
- (MAR10404): ATP [cytoplasm] + H2O [cytoplasm] + threonate [cytoplasm] => ADP [cytoplasm] + H+ [cytoplasm] + Pi [cytoplasm] + threonate [extracellular region]
- (MAR06859): L-dopa [extracellular region] + leucine [cytoplasm] => L-dopa [cytoplasm] + leucine [extracellular region]. Genes: SLC3A2 and SLC7A5
- (MAR05305): alanine [extracellular region] + Na+ [extracellular region] => alanine [cytoplasm] + Na+ [cytoplasm]. Genes: SLC7A1 or SLC7A2 or SLC7A3 or SLC38A1 or SLC38A4 or SLC6A14 or SLC38A2 or SLC6A15 or SLC6A19 or SLC1A5 or SLC1A4
- (MAR11328): disialyl-T antigen [Golgi apparatus] => disialyl-T antigen [extracellular region]
- (MAR06247): prostaglandin F2alpha [extracellular region] => prostaglandin F2alpha [cytoplasm]. Genes: SLC22A2 or SLC22A1 or SLCO2A1 or SLC22A3
- (MAR07194): chloride [extracellular region] + 2 Na+ [extracellular region] + proline [extracellular region] => chloride [cytoplasm] + 2 Na+ [cytoplasm] + proline [cytoplasm]. Genes: CLTRN and SLC6A20
- (MAR00026): activation-ppara [cytoplasm] => activation-ppara [endoplasmic reticulum]. Genes: UGT1A9 or CYP4A11 or FADS1 or CYP1A1 or CYP7A1 or FDFT1 or HMGCR
- (MAR05487): glutamine [extracellular region] + serine [cytoplasm] <=> glutamine [cytoplasm] + serine [extracellular region]. Genes: SLC7A10 or SLC7A5 or SLC3A2
- (MAR05686): Na+ [extracellular region] + phenylalanine [extracellular region] + proline [cytoplasm] => Na+ [cytoplasm] + phenylalanine [cytoplasm] + proline [extracellular region]. Genes: SLC7A6
- (MAR05826): homoserine [cytoplasm] + isoleucine [extracellular region] + Na+ [extracellular region] => homoserine [extracellular region] + isoleucine [cytoplasm] + Na+ [cytoplasm]. Genes: SLC7A6
- (MAR04184): 2 ferricytochrome C [mitochondrion] + H2O [cytoplasm] + sulfite [cytoplasm] => 2 ferrocytochrome C [mitochondrion] + 2 H+ [cytoplasm] + sulfate [cytoplasm]. Genes: SUOX
- (MAR06805): Sebacicacid [peroxisome] <=> Sebacicacid [cytoplasm]
- (MAR12550): cerivastatin [extracellular region] <=> cerivastatin [cytoplasm]
- (MAR06177): HCO3- [extracellular region] + prostaglandin C1 [cytoplasm] + S-glutathionyl-ethacrynic acid [extracellular region] <=> HCO3- [cytoplasm] + prostaglandin C1 [extracellular region] + S-glutathionyl-ethacrynic acid [cytoplasm]. Genes: SLCO1B1
- (MAR09403): kynurenine [extracellular region] + leucine [cytoplasm] <=> kynurenine [cytoplasm] + leucine [extracellular region]. Genes: SLC43A1
- (MAR12554): cyclosporine-sulphate [extracellular region] <=> cyclosporine-sulphate [cytoplasm]
- (MAR10863): H+ [extracellular region] + Lysyl-Tryptophanyl-Arginine [extracellular region] <=> H+ [cytoplasm] + Lysyl-Tryptophanyl-Arginine [cytoplasm]. Genes: SLC15A1 or SLC15A2
- (MAR10816): H+ [extracellular region] + Glycyl-Lysyl-Phenylalanine [extracellular region] <=> H+ [cytoplasm] + Glycyl-Lysyl-Phenylalanine [cytoplasm]. Genes: SLC15A1 or SLC15A2
- (MAR01774): 5beta-cholestane-3alpha,7alpha,26-triol [cytoplasm] => 5beta-cholestane-3alpha,7alpha,26-triol [mitochondrion]
- (MAR11977): cocaine [endoplasmic reticulum] <=> cocaine [cytoplasm]
- (MAR08030): N6,N6,N6-trimethyl-L-lysine [endoplasmic reticulum] => N6,N6,N6-trimethyl-L-lysine [cytoplasm]
- (MAR00307): ATP [cytoplasm] + H2O [cytoplasm] + mead acid [cytoplasm] => ADP [cytoplasm] + H+ [cytoplasm] + mead acid [extracellular region] + Pi [cytoplasm]. Genes: ABCA1
- (MAR12456): 7-beta-OH-gliclazide [extracellular region] <=> 7-beta-OH-gliclazide [cytoplasm]
- (MAR05048): arginine [lysosome] => arginine [cytoplasm]. Genes: SLC36A1
- (MAR10814): H+ [extracellular region] + Glycyl-Histidyl-Lysine [extracellular region] <=> H+ [cytoplasm] + Glycyl-Histidyl-Lysine [cytoplasm]. Genes: SLC15A1 or SLC15A2
- (MAR09180): D-ornithine [extracellular region] <=> D-ornithine [cytoplasm]
- (MAR05837): glutamine [extracellular region] + lysine [cytoplasm] + Na+ [extracellular region] => glutamine [cytoplasm] + lysine [extracellular region] + Na+ [cytoplasm]. Genes: SLC7A6
- (MAR02220): citrate [cytoplasm] + succinate [mitochondrion] <=> citrate [mitochondrion] + succinate [cytoplasm]. Genes: SLC25A1
- (MAR00359): ATP [cytoplasm] + H2O [cytoplasm] + omega-3-arachidonic acid [cytoplasm] => ADP [cytoplasm] + H+ [cytoplasm] + omega-3-arachidonic acid [extracellular region] + Pi [cytoplasm]. Genes: ABCA1
- (MAR09196): Fe3+ [extracellular region] => Fe3+ [cytoplasm]. Genes: HEPH or SLC40A1
- (MAR09738): (10Z)-heptadecenoic acid [lysosome] => (10Z)-heptadecenoic acid [cytoplasm]
- (MAR06356): 2 Na+ [extracellular region] + thymidine [extracellular region] => 2 Na+ [cytoplasm] + thymidine [cytoplasm]. Genes: SLC28A3
- (MAR06018): L-lactate [extracellular region] + pyruvate [cytoplasm] <=> L-lactate [cytoplasm] + pyruvate [extracellular region]. Genes: SLC16A1 or SLC16A7 or SLC16A8 or SLC16A3 or SLC16A6 or SLC16A4 or SLC16A5
- (MAR03014): arachidonyl-CoA [cytoplasm] + ATP [cytoplasm] + H2O [cytoplasm] => ADP [cytoplasm] + arachidonyl-CoA [peroxisome] + H+ [cytoplasm] + Pi [cytoplasm]. Genes: SLC6A8 or PNCK or SRPK3 or ABCD1 or BCAP31 or DUSP9 or IDH3G or L1CAM or PDZD4 or PLXNB3 or SSR4
- (MAR11573): 20alpha-hydroxy-4-pregnen-3-one [extracellular region] + ATP [cytoplasm] + H2O [cytoplasm] + Na+ [extracellular region] => 20alpha-hydroxy-4-pregnen-3-one [cytoplasm] + ADP [cytoplasm] + H+ [cytoplasm] + Na+ [cytoplasm] + Pi [cytoplasm]
- (MAR02706): docosenoylcarnitine [cytoplasm] + L-carnitine [mitochondrion] <=> docosenoylcarnitine [mitochondrion] + L-carnitine [cytoplasm]. Genes: SLC25A29 or SLC22A1 or SLC25A20 or SLC22A4 or SLC22A9
- (MAR12999): acid metabolite of nifedipine [endoplasmic reticulum] <=> acid metabolite of nifedipine [cytoplasm]
- (MAR01799): (5Z,8Z,11Z,14Z,17Z)-eicosapentaenoylcarnitine [cytoplasm] <=> (5Z,8Z,11Z,14Z,17Z)-eicosapentaenoylcarnitine [mitochondrion]. Genes: SLC25A20
- (MAR11645/MAR11727): Sm (D18:0/25:0), Sphingomyelin [extracellular region] <=> Sm (D18:0/25:0), Sphingomyelin [cytoplasm]
- (MAR06617): thioredoxin [cytoplasm] <=> thioredoxin [nucleus]
- (MAR06075): glycolithocholate [extracellular region] + HCO3- [cytoplasm] + S-glutathionyl-2-4-dinitrobenzene [cytoplasm] <=> glycolithocholate [cytoplasm] + HCO3- [extracellular region] + S-glutathionyl-2-4-dinitrobenzene [extracellular region]. Genes: SLCO1A2 and SLCO1B3
- (MAR12033): 1,2-dehydrosalsolinol [extracellular region] <=> 1,2-dehydrosalsolinol [cytoplasm]
- (MAR12950): des-isopropyl-dihydro-fluvastatin-tetranor [endoplasmic reticulum] <=> des-isopropyl-dihydro-fluvastatin-tetranor [cytoplasm]
- (MAR06106): GSH [extracellular region] + HCO3- [extracellular region] + leukotriene E4 [cytoplasm] <=> GSH [cytoplasm] + HCO3- [cytoplasm] + leukotriene E4 [extracellular region]. Genes: SLCO1B1
- (MAR12944): deoxy-fluvastatin-dinor [peroxisome] <=> deoxy-fluvastatin-dinor [cytoplasm]
- (MAR09622): L-lactate [cytoplasm] + urate [extracellular region] => L-lactate [extracellular region] + urate [cytoplasm]. Genes: SLC22A12
- (MAR06095): bilirubin [extracellular region] + GSH [cytoplasm] + HCO3- [cytoplasm] <=> bilirubin [cytoplasm] + GSH [extracellular region] + HCO3- [extracellular region]. Genes: SLCO1A2 and SLCO1B3
- (MAR10882): H+ [extracellular region] + Phenylalanyl-Lysyl-Proline [extracellular region] <=> H+ [cytoplasm] + Phenylalanyl-Lysyl-Proline [cytoplasm]. Genes: SLC15A1 or SLC15A2
- (MAR06002): acetoacetate [extracellular region] + formate [cytoplasm] <=> acetoacetate [cytoplasm] + formate [extracellular region]. Genes: SLC16A1 or SLC16A7 or SLC16A8 or SLC16A3 or SLC16A6 or SLC16A4 or SLC16A5
- (MAR09973): Na+ [extracellular region] + 3-Methylhistidine [extracellular region] <=> Na+ [cytoplasm] + 3-Methylhistidine [cytoplasm]
- (MAR08252): galgalgalthcrm heparan sulfate [Golgi apparatus] <=> galgalgalthcrm heparan sulfate [cytoplasm]
- (MAR07848): dATP [cytoplasm] + dTDP [mitochondrion] => dATP [mitochondrion] + dTDP [cytoplasm]. Genes: SLC25A19
- (MAR06030): 2-hydroxybutyrate [extracellular region] + AKG [cytoplasm] <=> 2-hydroxybutyrate [cytoplasm] + AKG [extracellular region]. Genes: SLC16A1 or SLC16A7 or SLC16A8 or SLC16A3 or SLC16A6 or SLC16A4 or SLC16A5
- (MAR06406): ATP [cytoplasm] + H2O [cytoplasm] + lipoic acid [extracellular region] + 2 Na+ [extracellular region] => ADP [cytoplasm] + H+ [cytoplasm] + lipoic acid [cytoplasm] + 2 Na+ [cytoplasm] + Pi [cytoplasm]. Genes: SLC5A6
- (MAR07901): hemoglobin [extracellular region] <=> hemoglobin [cytoplasm]
- (MAR12887): 2-hydroxy-S-ibuprofen [endoplasmic reticulum] <=> 2-hydroxy-S-ibuprofen [cytoplasm]
- (MAR09609): biotin [extracellular region] + 2 Na+ [extracellular region] => biotin [cytoplasm] + 2 Na+ [cytoplasm]. Genes: SLC5A6
- (MAR11822): 4-coumarate [cytoplasm] <=> 4-coumarate [mitochondrion]
- (MAR00292): cis-gondoic acid [extracellular region] => cis-gondoic acid [cytoplasm]. Genes: CD36 or FABP4 or FABP5 or FABP6 or FABP7 or FABP9 or FABP3 or FABP2 or FABP1 or FABP12 or SLC27A1 or SLC27A4 or SLC27A6 or SLC27A3
- (MAR05913): lysine [extracellular region] + phenylalanine [cytoplasm] => lysine [cytoplasm] + phenylalanine [extracellular region]. Genes: SLC7A9 and SLC3A1 and SLC7A6
- (MAR05462): glycine [extracellular region] + tryptophan [cytoplasm] <=> glycine [cytoplasm] + tryptophan [extracellular region]. Genes: SLC7A5
- (MAR11877): 24-hydroxycholesterol [endoplasmic reticulum] => 24-hydroxycholesterol [cytoplasm]
- (MAR06354): deoxyinosine [extracellular region] + Na+ [extracellular region] => deoxyinosine [cytoplasm] + Na+ [cytoplasm]. Genes: SLC28A2 or SLC28A3
- (MAR02346): formaldehyde [extracellular region] <=> formaldehyde [cytoplasm]
- (MAR10136): H+ [extracellular region] + lipoxin A4 [extracellular region] <=> H+ [cytoplasm] + lipoxin A4 [cytoplasm]
- (MAR07804): dADP [cytoplasm] + dCDP [mitochondrion] <=> dADP [mitochondrion] + dCDP [cytoplasm]. Genes: SLC25A19
- (MAR12936): S-carboxy ibuprofen [endoplasmic reticulum] <=> S-carboxy ibuprofen [cytoplasm]
- (MAR08321): IV3Neu5Ac,III4Fuc-Lc4Cer [extracellular region] <=> IV3Neu5Ac,III4Fuc-Lc4Cer [cytoplasm]
- (MAR04807): behenic acid [endoplasmic reticulum] <=> behenic acid [cytoplasm]
- (MAR08356): acetaldehyde [cytoplasm] <=> acetaldehyde [mitochondrion]
- (MAR08369): UDP-N-acetyl-D-galactosamine [endoplasmic reticulum] + UMP [cytoplasm] <=> UDP-N-acetyl-D-galactosamine [cytoplasm] + UMP [endoplasmic reticulum]. Genes: SLC35D1
- (MAR02221): ATP [endoplasmic reticulum] + cholesterol [endoplasmic reticulum] + H2O [endoplasmic reticulum] => ADP [endoplasmic reticulum] + cholesterol [extracellular region] + H+ [endoplasmic reticulum] + Pi [endoplasmic reticulum]. Genes: ABCG5 and ABCG8
- (MAR06365): deoxyinosine [extracellular region] + 2 Na+ [extracellular region] => deoxyinosine [cytoplasm] + 2 Na+ [cytoplasm]. Genes: SLC28A3
- (MAR10103): ATP [cytoplasm] + H2O [cytoplasm] + hyocholic acid [cytoplasm] => ADP [cytoplasm] + H+ [cytoplasm] + Pi [cytoplasm] + hyocholic acid [extracellular region]. Genes: ABCB11 or ABCC3
- (MAR11324): core 4 [Golgi apparatus] => core 4 [extracellular region]
- (MAR12920): 6'-exomethylene-lovastatin lactone form [endoplasmic reticulum] <=> 6'-exomethylene-lovastatin lactone form [cytoplasm]
- (MAR01745): 5beta-cholestan-3alpha,7alpha,24(S)-triol [cytoplasm] => 5beta-cholestan-3alpha,7alpha,24(S)-triol [mitochondrion]
- (MAR08922): 2 ATP [cytoplasm] + 2 H2O [cytoplasm] + 3 L-metanephrine [cytoplasm] => 2 ADP [cytoplasm] + 2 H+ [cytoplasm] + 3 L-metanephrine [extracellular region] + 2 Pi [cytoplasm]
- (MAR04873): NH3 [extracellular region] <=> NH3 [cytoplasm]. Genes: RHAG
- (MAR10141): 5,6-EET [cytoplasm] + ATP [cytoplasm] + H2O [cytoplasm] => 5,6-EET [extracellular region] + ADP [cytoplasm] + H+ [cytoplasm] + Pi [cytoplasm]
- (MAR06864): ascorbate [extracellular region] + ATP [cytoplasm] + H2O [cytoplasm] + 2 Na+ [extracellular region] => ADP [cytoplasm] + ascorbate [cytoplasm] + H+ [cytoplasm] + 2 Na+ [cytoplasm] + Pi [cytoplasm]. Genes: SLC23A1 or SLC23A2
- (MAR07639): D-aspartate [extracellular region] + H+ [extracellular region] + K+ [cytoplasm] + 3 Na+ [extracellular region] => D-aspartate [cytoplasm] + H+ [cytoplasm] + K+ [extracellular region] + 3 Na+ [cytoplasm]. Genes: SLC1A3 or SLC1A2 or SLC1A1 or SLC1A7 or SLC1A6
- (MAR05563): asparagine [extracellular region] + proline [cytoplasm] <=> asparagine [cytoplasm] + proline [extracellular region]. Genes: SLC7A5
- (MAR08944): adrenic acid [extracellular region] + Na+ [extracellular region] => adrenic acid [cytoplasm] + Na+ [cytoplasm]. Genes: SLC27A1 or SLC27A4 or SLC27A6 or SLC27A3
- (MAR00076): eicosanoylcarnitine [cytoplasm] <=> eicosanoylcarnitine [mitochondrion]. Genes: SLC25A20
- (MAR00404): dihomo-gamma-linolenate [extracellular region] => dihomo-gamma-linolenate [cytoplasm]. Genes: CD36 or FABP4 or FABP5 or FABP6 or FABP7 or FABP9 or FABP3 or FABP2 or FABP1 or FABP12 or SLC27A1 or SLC27A4 or SLC27A6 or SLC27A3
- (MAR08350): D-glucurono-6,3-lactone [endoplasmic reticulum] <=> D-glucurono-6,3-lactone [cytoplasm]
- (MAR05516): leucine [extracellular region] + methionine [cytoplasm] <=> leucine [cytoplasm] + methionine [extracellular region]. Genes: SLC3A2 and SLC7A5
- (MAR07640): D-aspartate [peroxisome] <=> D-aspartate [cytoplasm]
- (MAR12266): ATP [cytoplasm] + H2O [cytoplasm] + Isochenodeoxycholic acid; 3beta,7alpha-Dihydroxy-5beta-cholanic acid [cytoplasm] => ADP [cytoplasm] + H+ [cytoplasm] + Pi [cytoplasm] + Isochenodeoxycholic acid; 3beta,7alpha-Dihydroxy-5beta-cholanic acid [extracellular region]. Genes: ABCC2 or ABCB11 or ABCC3 or ABCC4
- (MAR10798): H+ [extracellular region] + Glutaminyl-Lysyl-Lysine [extracellular region] <=> H+ [cytoplasm] + Glutaminyl-Lysyl-Lysine [cytoplasm]. Genes: SLC15A1 or SLC15A2
- (MAR11804): arginine [extracellular region] + putrescine [cytoplasm] => arginine [cytoplasm] + putrescine [extracellular region]. Genes: SLC3A2 and SLC7A7
- (MAR08911): inositol [extracellular region] + Na+ [extracellular region] => inositol [cytoplasm] + Na+ [cytoplasm]. Genes: SLC5A3
- (MAR09963): 15(S)-HPETE [cytoplasm] + ATP [cytoplasm] + H2O [cytoplasm] => 15(S)-HPETE [extracellular region] + ADP [cytoplasm] + H+ [cytoplasm] + Pi [cytoplasm]
- (MAR00029): activation-ppara [cytoplasm] => activation-ppara [extracellular region]. Genes: CD36 or AGT or ABCA1 or ANGPTL4 or APOA1 or APOA2 or APOA5 or CCN2 or ABCB4
- (MAR08912): inositol [extracellular region] + 2 Na+ [extracellular region] => inositol [cytoplasm] + 2 Na+ [cytoplasm]. Genes: SLC5A3 or SLC5A11
- (MAR11629): SM pool [cytoplasm] => SM pool [extracellular region]
- (MAR05847): lysine [cytoplasm] + methionine [extracellular region] + Na+ [extracellular region] => lysine [extracellular region] + methionine [cytoplasm] + Na+ [cytoplasm]. Genes: SLC7A6
- (MAR05228): apocytochrome-C [cytoplasm] => apocytochrome-C [lysosome]
- (MAR09664): 1,2-diacylglycerol-LD-TAG pool [Golgi apparatus] => 1,2-diacylglycerol-LD-TAG pool [cytoplasm]
- (MAR01385): (S)-Glycerate [cytoplasm] => (S)-Glycerate [extracellular region]
- (MAR10904): H+ [extracellular region] + Prolyl-Prolyl-Arginine [extracellular region] <=> H+ [cytoplasm] + Prolyl-Prolyl-Arginine [cytoplasm]. Genes: SLC15A1 or SLC15A2
- (MAR07539): chondroitin sulfate D (GlcNAc6S-GlcA2S) proteoglycan [Golgi apparatus] => chondroitin sulfate D (GlcNAc6S-GlcA2S) proteoglycan [extracellular region]
- (MAR00127): (7Z,10Z,13Z,16Z,19Z)-docosapentaenoyl-CoA [peroxisome] <=> (7Z,10Z,13Z,16Z,19Z)-docosapentaenoyl-CoA [cytoplasm]
- (MAR12510): HCO3- [extracellular region] + atorvastatin-acid [cytoplasm] <=> HCO3- [cytoplasm] + atorvastatin-acid [extracellular region]. Genes: SLCO2B1
- (MAR11637/MAR11711): Sm (D18:1/18:1), Sphingomyelin [extracellular region] <=> Sm (D18:1/18:1), Sphingomyelin [cytoplasm]
- (MAR00216): palmitate [extracellular region] => palmitate [cytoplasm]. Genes: CD36 or FABP4 or FABP5 or FABP6 or FABP7 or FABP9 or FABP3 or FABP2 or FABP1 or FABP12 or SLC27A1 or SLC27A4 or SLC27A6 or SLC27A3
- (MAR05524): tryptophan [extracellular region] + tyrosine [cytoplasm] <=> tryptophan [cytoplasm] + tyrosine [extracellular region]. Genes: SLC7A5
- (MAR05899): homoserine [extracellular region] + Na+ [extracellular region] + ornithine [cytoplasm] => homoserine [cytoplasm] + Na+ [cytoplasm] + ornithine [extracellular region]. Genes: SLC7A6
- (MAR11648): ATP [cytoplasm] + digalactosylceramidesulfate [cytoplasm] + H2O [cytoplasm] => ADP [cytoplasm] + digalactosylceramidesulfate [extracellular region] + H+ [cytoplasm] + Pi [cytoplasm]. Genes: ABCC1 or ABCB1
- (MAR11849): ATP [cytoplasm] + dehydroepiandrosterone [cytoplasm] + H2O [cytoplasm] => ADP [cytoplasm] + dehydroepiandrosterone [extracellular region] + H+ [cytoplasm] + Pi [cytoplasm]
- (MAR11450): 2-methylbutyrylglycine [extracellular region] + chloride [extracellular region] + 3 Na+ [extracellular region] <=> 2-methylbutyrylglycine [cytoplasm] + chloride [cytoplasm] + 3 Na+ [cytoplasm]. Genes: SLC6A5
- (MAR12731): Gliclazide [extracellular region] <=> Gliclazide [cytoplasm]
- (MAR08158): sialyl(1,3)-sialyl(2,6)-galactosylgloboside [extracellular region] <=> sialyl(1,3)-sialyl(2,6)-galactosylgloboside [cytoplasm]
- (MAR11641/MAR11719): Sm (D18:1/22:0), Sphingomyelin [extracellular region] <=> Sm (D18:1/22:0), Sphingomyelin [cytoplasm]
- (MAR01895): ATP [endoplasmic reticulum] + bilirubin-bisglucuronoside [endoplasmic reticulum] + H2O [endoplasmic reticulum] => ADP [endoplasmic reticulum] + bilirubin-bisglucuronoside [extracellular region] + H+ [endoplasmic reticulum] + Pi [endoplasmic reticulum]. Genes: ABCC1 or ABCC2 or ABCC3
- (MAR08241): SM pool [Golgi apparatus] <=> SM pool [cytoplasm]
- (MAR10859): H+ [extracellular region] + Lysyl-Glutaminyl-Phenylalanine [extracellular region] <=> H+ [cytoplasm] + Lysyl-Glutaminyl-Phenylalanine [cytoplasm]. Genes: SLC15A1 or SLC15A2
- (MAR07125): 1,1-dichloroethylene [extracellular region] => 1,1-dichloroethylene [cytoplasm]
- (MAR01486): (6Z,9Z)-octadecadienoylcarnitine [cytoplasm] <=> (6Z,9Z)-octadecadienoylcarnitine [mitochondrion]. Genes: SLC25A20
- (MAR06200): HCO3- [extracellular region] + prostaglandin F2alpha [cytoplasm] + S-glutathionyl-2-4-dinitrobenzene [extracellular region] <=> HCO3- [cytoplasm] + prostaglandin F2alpha [extracellular region] + S-glutathionyl-2-4-dinitrobenzene [cytoplasm]. Genes: SLCO1B1
- (MAR09841): orotidine-5-phosphate [extracellular region] <=> orotidine-5-phosphate [cytoplasm]
- (MAR12883): 1'-OH-midazolam-glucuronide [endoplasmic reticulum] <=> 1'-OH-midazolam-glucuronide [cytoplasm]
- (MAR04312): D-glucitol [extracellular region] <=> D-glucitol [cytoplasm]. Genes: COPA or COPB2 or COPB1 or ARCN1 or COPE or COPG1 or COPG2
- (MAR11720): ATP [cytoplasm] + H2O [cytoplasm] + Sm (D18:1/22:1), Sphingomyelin [cytoplasm] => ADP [cytoplasm] + H+ [cytoplasm] + Pi [cytoplasm] + Sm (D18:1/22:1), Sphingomyelin [extracellular region]. Genes: ABCC1 or ABCB1
- (MAR06310): arginine [cytoplasm] + H+ [mitochondrial membrane] + histidine [mitochondrion] => arginine [mitochondrion] + H+ [mitochondrion] + histidine [cytoplasm]. Genes: SLC25A2
- (MAR05201): antitrypsin [extracellular region] => antitrypsin [lysosome]
- (MAR01864): chenodiol [extracellular region] + 2 Na+ [extracellular region] => chenodiol [cytoplasm] + 2 Na+ [cytoplasm]. Genes: SLC10A2 or SLC10A1
- (MAR07778): NADP+ [endoplasmic reticulum] => NADP+ [cytoplasm]
- (MAR12935): AM4N (cyclosporine) [endoplasmic reticulum] <=> AM4N (cyclosporine) [cytoplasm]
- (MAR08660): cholate [extracellular region] + 2 Na+ [extracellular region] => cholate [cytoplasm] + 2 Na+ [cytoplasm]. Genes: SLC10A2 or SLC10A1
- (MAR05015): (R)-3-hydroxybutanoate [mitochondrion] + H+ [mitochondrial membrane] => (R)-3-hydroxybutanoate [cytoplasm] + H+ [mitochondrion]
- (MAR07735): heme [extracellular region] <=> heme [cytoplasm]. Genes: SLC46A1
- (MAR01636): ATP [cytoplasm] + H2O [cytoplasm] + Na+ [extracellular region] + pantothenate [extracellular region] => ADP [cytoplasm] + H+ [cytoplasm] + Na+ [cytoplasm] + pantothenate [cytoplasm] + Pi [cytoplasm]. Genes: SLC5A6
- (MAR00269): ATP [cytoplasm] + elaidate [cytoplasm] + H2O [cytoplasm] => ADP [cytoplasm] + elaidate [extracellular region] + H+ [cytoplasm] + Pi [cytoplasm]. Genes: ABCA1
- (MAR04721): Na+ [extracellular region] + pantothenate [extracellular region] => Na+ [cytoplasm] + pantothenate [cytoplasm]. Genes: SLC5A6
- (MAR11522): Glutaconate [mitochondrion] => Glutaconate [cytoplasm]
- (MAR06937): spermidine [peroxisome] <=> spermidine [cytoplasm]
- (MAR01885): glycocholate [extracellular region] + HCO3- [cytoplasm] + S-glutathionyl-ethacrynic acid [cytoplasm] <=> glycocholate [cytoplasm] + HCO3- [extracellular region] + S-glutathionyl-ethacrynic acid [extracellular region]. Genes: SLC7A9 or SLCO1A2 or SLCO1B3
- (MAR10889): H+ [extracellular region] + Phenylalanyl-Tryptophanyl-Leucine [extracellular region] <=> H+ [cytoplasm] + Phenylalanyl-Tryptophanyl-Leucine [cytoplasm]. Genes: SLC15A1 or SLC15A2
- (MAR04945): formyl-CoA [peroxisome] <=> formyl-CoA [cytoplasm]
- (MAR11356): glcnac-alpha-1,4-core 1 [Golgi apparatus] <=> glcnac-alpha-1,4-core 1 [cytoplasm]
- (MAR06890): 4-hydroxybenzoate [cytoplasm] <=> 4-hydroxybenzoate [mitochondrion]
- (MAR11941): D-xylulose [extracellular region] <=> D-xylulose [cytoplasm]
- (MAR05915): cysteine [cytoplasm] + lysine [extracellular region] => cysteine [extracellular region] + lysine [cytoplasm]. Genes: SLC7A9 and SLC3A1 and SLC7A6
- (MAR05549): isoleucine [extracellular region] + tyrosine [cytoplasm] <=> isoleucine [cytoplasm] + tyrosine [extracellular region]. Genes: SLC7A5
- (MAR10368): ATP [cytoplasm] + H2O [cytoplasm] + Hexadecanediocacid [cytoplasm] => ADP [cytoplasm] + H+ [cytoplasm] + Pi [cytoplasm] + Hexadecanediocacid [extracellular region]
- (MAR02104): 17beta-estradiol-2,3-quinone [peroxisome] <=> 17beta-estradiol-2,3-quinone [cytoplasm]
- (MAR05661): isoleucine [cytoplasm] + methionine [extracellular region] + Na+ [extracellular region] => isoleucine [extracellular region] + methionine [cytoplasm] + Na+ [cytoplasm]. Genes: SLC7A5 or SLC7A6
- (MAR10886): H+ [extracellular region] + Phenylalanyl-Prolyl-Arginine [extracellular region] <=> H+ [cytoplasm] + Phenylalanyl-Prolyl-Arginine [cytoplasm]. Genes: SLC15A1 or SLC15A2
- (MAR06126): glutathionyl-leukotriene C4 [extracellular region] + HCO3- [extracellular region] + leukotriene C4 [cytoplasm] <=> glutathionyl-leukotriene C4 [cytoplasm] + HCO3- [cytoplasm] + leukotriene C4 [extracellular region]. Genes: SLCO1B1
- (MAR11582): 2-acetyl-1-alkyl-sn-glycero-3-phosphocholine [cytoplasm] + ATP [cytoplasm] + H2O [cytoplasm] => 2-acetyl-1-alkyl-sn-glycero-3-phosphocholine [extracellular region] + ADP [cytoplasm] + H+ [cytoplasm] + Pi [cytoplasm]. Genes: ABCA1 or ABCB4 or ATP10A or ATP8B1 or ATP8B2
- (MAR02223): arachidonate [lysosome] => arachidonate [endoplasmic reticulum]
- (MAR06425): alpha-tocotrienol [endoplasmic reticulum] <=> alpha-tocotrienol [cytoplasm]
- (MAR05570): asparagine [extracellular region] + homoserine [cytoplasm] <=> asparagine [cytoplasm] + homoserine [extracellular region]. Genes: SLC7A5
- (MAR07845): ADP [mitochondrion] + dCTP [cytoplasm] => ADP [cytoplasm] + dCTP [mitochondrion]. Genes: SLC25A19
- (MAR05631): glutamine [extracellular region] + isoleucine [cytoplasm] + Na+ [extracellular region] => glutamine [cytoplasm] + isoleucine [extracellular region] + Na+ [cytoplasm]. Genes: SLC7A5 or SLC7A6
- (MAR07837): dGDP [mitochondrion] + dTTP [cytoplasm] => dGDP [cytoplasm] + dTTP [mitochondrion]. Genes: SLC25A19
- (MAR01849): cholest-5-ene-3beta,7alpha,24(S)-triol [extracellular region] <=> cholest-5-ene-3beta,7alpha,24(S)-triol [cytoplasm]
- (MAR10818): H+ [extracellular region] + Glycyl-Valyl-Histidine [extracellular region] <=> H+ [cytoplasm] + Glycyl-Valyl-Histidine [cytoplasm]. Genes: SLC15A1 or SLC15A2
- (MAR04963): glutamate [mitochondrion] + proline [cytoplasm] => glutamate [cytoplasm] + proline [mitochondrion]
- (MAR01712): Protein-Linked Serine Or Threonine Residue (O-Glycosylation Site) [Golgi apparatus] <=> Protein-Linked Serine Or Threonine Residue (O-Glycosylation Site) [lysosome]
- (MAR05215): haptoglobin [extracellular region] <=> haptoglobin [cytoplasm]
- (MAR07307): (alpha-D-mannosyl)8-beta-D-mannosyl-diacetylchitobiosyl-L-asparagine (protein) [endoplasmic reticulum] => (alpha-D-mannosyl)8-beta-D-mannosyl-diacetylchitobiosyl-L-asparagine (protein) [Golgi apparatus]

Group: transport reactions (part 5 of 19)
